# Wnt signaling pathway - Leptonychotes weddellii (Weddell seal)
KEGG pathway lww04310
Organism: Leptonychotes weddellii (Weddell seal) (Eukaryotes > Animals > Mammals > Carnivora)
Genes are placed on KEGG's reference pathway by orthology. The organism may not use every step.
Class: Environmental Information Processing > Signal transduction

Interactions and regulation (reference wiring, genes placed by orthology)
* RSPO1 group (RSPO1, RSPO2, RSPO3, 102733521 [RSPO4]) is linked to LGR4/LGR5/LGR6 (relation type not given).
* RSPO1 group inhibits RNF43 and 102740842 [ZNRF3].
* 102740842 [ZNRF3] inhibits FZD2 group (FZD2, FZD3, FZD4, FZD8, FZD5, FZD6, FZD1, FZD7, FZD9, FZD10).
* FZD2 group acts indirectly on DVL1/DVL3/DVL2.
* DVL1/DVL3/DVL2 inhibits GSK3B.
* DVL1/DVL3/DVL2 binds CSNK2A2 group (CSNK2A2, CSNK2A1, CSNK2B, 102750498 [CSNK2A]).
* GSK3B binds FRAT1.
* GSK3B inhibits CTNNB1 by phosphorylation.
* FRAT1 binds DVL1/DVL3/DVL2.
* CTNNB1 activates TCF7 group (TCF7, TCF7L1, TCF7L2, LEF1).
* TCF7 group induces expression of MYC, JUN, FOSL1, CCND1/CCND2/CCND3, PPARD and MMP7.
* RNF43 inhibits FZD2 group.
* PORCN activates WNT2B group (WNT2B, WNT2, WNT3, WNT3A, WNT4, WNT5A, WNT5B, WNT6, WNT7A, WNT7B, WNT8A, WNT8B, WNT9B, WNT10A, WNT10B, WNT11, WNT16, WNT1).
* WNT2B group activates FZD2 group and LRP6.
* LRP6 binds FZD2 group.
* CER1 inhibits WNT2B group.
* NOTUM inhibits WNT2B group.
* SERPINF1 inhibits LRP6.
* SFRP1 group (SFRP1, SFRP2, FRZB, SFRP4, SFRP5) inhibits WNT2B group and FZD2 group.
* CXXC4 inhibits DVL1/DVL3/DVL2.
* PRKACB/PRKACA binds PSEN1.
* PRKACB/PRKACA inhibits GSK3B.
* PRKACB/PRKACA phosphorylates CTNNB1.
* PSEN1 activates CTNNB1.
* CSNK1A1 binds AXIN1/AXIN2 and CTNNB1.
* AXIN1/AXIN2 binds CSNK1E, DVL1/DVL3/DVL2, GSK3B, APC/APC2 and CTNNB1.
* APC/APC2 binds CTNNB1 and DVL1/DVL3/DVL2.
* LZTS2 inhibits CTNNB1.
* MAP3K7 phosphorylates NLK.
* NLK inhibits TCF7 group by phosphorylation.
* CHD8 inhibits CTNNB1.
* RUVBL1 binds TCF7 group and CTNNB1.
* SMAD4 activates TCF7 group.
* CREBBP/EP300 binds TCF7 group.
* WIF1 inhibits WNT2B group.
* DKK1/DKK2/DKK4 inhibits LRP6.
* SOST inhibits LRP6.
* BAMBI activates LRP6 and FZD2 group by binding.
* BAMBI activates DVL1/DVL3/DVL2.
* APCDD1/APCDD1L inhibits WNT2B group and LRP6.
* NKD2/NKD1 activates DVL1/DVL3/DVL2.
* NKD2/NKD1 inhibits DVL1/DVL3/DVL2.
* DVL1/DVL3/DVL2 acts indirectly on RAC1/RAC2/RAC3.
* DVL1/DVL3/DVL2 binds VANGL2/VANGL1 and PRICKLE3 group (PRICKLE3, PRICKLE4, PRICKLE1, PRICKLE2).
* PRICKLE3 group binds VANGL2/VANGL1.
* RAC1/RAC2/RAC3 activates MAPK10/MAPK8.
* SENP2 inhibits DVL1/DVL3/DVL2.
* TP53 acts indirectly on SIAH1/102734473 [SIAH1].
* SIAH1/102734473 [SIAH1] binds CACYBP and CTNNB1.
* CACYBP binds SKP1/102745112 [SKP1].
* SKP1/102745112 [SKP1] binds TBL1X/TBL1XR1.
* TBL1X/TBL1XR1 binds APC/APC2.
* TBL1X/TBL1XR1 ubiquitinates CTNNB1.
* APC/APC2 binds SKP1/102745112 [SKP1].
* FBXW11/BTRC ubiquitinates CTNNB1.
* FBXW11/BTRC binds SKP1/102745112 [SKP1].
* SKP1/102745112 [SKP1] binds 102745690 [CUL1].
* 102745690 [CUL1] binds RBX1.
* CTNNBIP1 inhibits CTNNB1.
* 102746262 [MCC] inhibits CCAR2.
* CCAR2 inhibits SIRT1.
* SIRT1 inhibits CTNNB1.
* SOX17 inhibits TCF7 group.
* CTBP1 inhibits TCF7 group.
* TLE4 group (TLE4, TLE2, TLE6, TLE3, TLE7, 102742051 [GRO]) inhibits TCF7 group.
* 102738654 [RHOA]/102739474 [RHOA] acts indirectly on MAPK10/MAPK8.
* 102738654 [RHOA]/102739474 [RHOA] dissociates from DAAM2/DAAM1.
* 102738654 [RHOA]/102739474 [RHOA] activates ROCK2.
* DAAM2/DAAM1 binds DVL1/DVL3/DVL2.
* WNT11 activates FZD2 group.
* FZD2 group binds GPC4, ROR1/ROR2 and RYK.
* INVS binds DVL1/DVL3/DVL2.
* WNT5A/WNT5B activates FZD2 group.
* FZD2 group acts indirectly on PLCB1 group (PLCB1, PLCB2, PLCB3, PLCB4).
* PLCB1 group is linked to CAMK2G group (CAMK2G, CAMK2B, CAMK2A, CAMK2D), PPP3CC group (PPP3CC, PPP3CB, PPP3CA, PPP3R2, PPP3R1) and PRKCB/PRKCG via Calcium cation.
* PPP3CC group dephosphorylates NFATC3/NFATC4.

Genes
* PORCN (102730963): protein-serine O-palmitoleoyltransferase porcupine isoform X1 [K00181; EC 2.3.1.250]
* WNT2B (102738250): protein Wnt-2b [K00182]
* WNT2 (102738348): protein Wnt-2 [K00182]
* WNT3 (102726133): proto-oncogene Wnt-3 [K00312]
* WNT3A (102731293): protein Wnt-3a [K00312]
* WNT4 (102747510): protein Wnt-4 [K00408]
* WNT5A (102726812): protein Wnt-5a isoform X2 [K00444]
* WNT5B (102736290): protein Wnt-5b [K00444]
* WNT6 (102749681): protein Wnt-6 isoform X1 [K00445]
* WNT7A (102732238): protein Wnt-7a-like [K00572]
* WNT7B (102739552): protein Wnt-7b [K00572]
* WNT8A (102729143): protein Wnt-8a [K00714]
* WNT8B (102738659): protein Wnt-8b [K00714]
* WNT9B (102751255): protein Wnt-9b [K01064]
* WNT10A (102726929): protein Wnt-10a [K01357]
* WNT10B (102740881): protein Wnt-10b [K01357]
* WNT11 (102733699): protein Wnt-11 [K01384]
* MMP7 (102734300): matrilysin isoform X1 [K01397; EC 3.4.24.23]
* WNT16 (102726484): protein Wnt-16 [K01558]
* CER1 (102730790): cerberus 1 [K01645]
* WIF1 (102746756): WNT inhibitory factor 1 [K01691]
* APC (102731320): adenomatous polyposis coli protein isoform X1 [K02085]
* APC2 (102733516): adenomatous polyposis coli protein 2 [K02085]
* CTNNB1 (102750710): catenin beta 1 [K02105]
* AXIN1 (102732857): axin-1 isoform X1 [K02157]
* DKK1 (102732739): dickkopf 1/2/4 [K02165]
* DKK2 (102735818): dickkopf 1/2/4 [K02165]
* DKK4 (102736887): dickkopf 1/2/4 [K02165]
* SFRP1 (102741835): secreted frizzled-related protein 1 [K02166]
* SFRP2 (102738131): secreted frizzled-related protein 2 [K02176]
* SFRP4 (102729148): secreted frizzled-related protein 4 [K02185]
* SFRP5 (102742094): secreted frizzled-related protein 5 [K02222]
* FZD2 (102729642): frizzled-2 [K02235]
* FZD3 (102743290): frizzled-3 [K02329]
* DVL1 (102726086): segment polarity protein dishevelled homolog DVL-1 isoform X1 [K02353]
* DVL3 (102730962): segment polarity protein dishevelled homolog DVL-3 isoform X2 [K02353]
* DVL2 (102736689): segment polarity protein dishevelled homolog DVL-2 isoform X1 [K02353]
* FZD4 (102743445): frizzled-4 [K02354]
* FZD8 (102727415): LOW QUALITY PROTEIN: frizzled-8 [K02375]
* FZD5 (102751215): frizzled-5 [K02375]
* FZD6 (102731813): frizzled-6 [K02376]
* FZD1 (102726140): frizzled-1 [K02432]
* FZD7 (102739492): frizzled-7 [K02432]
* TCF7 (102733939): transcription factor 7 isoform X1 [K02620]
* FZD9 (102744247): frizzled-9 [K02842]
* FZD10 (102744652): frizzled-10 [K02842]
* LRP6 (102748053): low density lipoprotein receptor-related protein 5/6 [K03068]
* FRAT1 (102743927): frequently rearranged in advanced T-cell lymphomas 1 [K03069]
* GSK3B (102742516): glycogen synthase kinase-3 beta isoform X1 [K03083; EC 2.7.11.26]
* SKP1 (102733259): S-phase kinase-associated protein 1 [K03094]
* 102745112: S-phase kinase-associated protein 1 [K03094]
* CSNK2A2 (102725600): casein kinase II subunit alpha' isoform X1 [K03097; EC 2.7.11.1]
* CSNK2A1 (102743564): casein kinase II subunit alpha-like [K03097; EC 2.7.11.1]
* 102750498: casein kinase II subunit alpha [K03097; EC 2.7.11.1]
* CSNK2B (102738591): casein kinase II subunit beta [K03115]
* WNT1 (102730706): proto-oncogene Wnt-1 [K03209]
* NKD2 (102725842): protein naked cuticle homolog 2 [K03213]
* NKD1 (102732143): protein naked cuticle homolog 1 [K03213]
* CXXC4 (102734953): Dvl-binding protein IDAX [K03344]
* SENP2 (102729332): sentrin-specific protease 2 isoform X1 [K03345; EC 3.4.22.68]
* 102745690: cullin 1 [K03347]
* FBXW11 (102731981): F-box/WD repeat-containing protein 11-like [K03362]
* BTRC (102733743): F-box/WD repeat-containing protein 1A [K03362]
* RBX1 (102748318): E3 ubiquitin-protein ligase RBX1 [K03868; EC 2.3.2.32]
* LGR5 (102746906): leucine-rich repeat-containing G protein-coupled receptor 5 [K04308]
* LGR4 (102748710): leucine-rich repeat-containing G protein-coupled receptor 4 [K04309]
* PRKACB (102729236): cAMP-dependent protein kinase catalytic subunit beta isoform X1 [K04345; EC 2.7.11.11]
* PRKACA (102735449): cAMP-dependent protein kinase catalytic subunit alpha isoform X1 [K04345; EC 2.7.11.11]
* PPP3CC (102739246): serine/threonine-protein phosphatase 2B catalytic subunit gamma isoform [K04348; EC 3.1.3.16]
* PPP3CB (102743467): serine/threonine-protein phosphatase 2B catalytic subunit beta isoform [K04348; EC 3.1.3.16]
* PPP3CA (102747867): serine/threonine-protein phosphatase 2B catalytic subunit alpha isoform isoform X1 [K04348; EC 3.1.3.16]
* MYC (102739954): myc proto-oncogene protein isoform X1 [K04377]
* AXIN2 (102731641): axin-2 isoform X1 [K04385]
* RAC1 (102733229): ras-related C3 botulinum toxin substrate 1 [K04392]
* MAP3K7 (102741918): mitogen-activated protein kinase kinase kinase 7 [K04427; EC 2.7.11.25]
* MAPK10 (102733548): mitogen-activated protein kinase 10 isoform X1 [K04440; EC 2.7.11.24]
* MAPK8 (102739504): mitogen-activated protein kinase 8 isoform X1 [K04440; EC 2.7.11.24]
* JUN (102727222): transcription factor AP-1 [K04448]
* TP53 (102726420): cellular tumor antigen p53 [K04451]
* NLK (102725586): serine/threonine-protein kinase NLK [K04468; EC 2.7.11.24]
* TCF7L1 (102731685): transcription factor 7-like 1 isoform X2 [K04490]
* TCF7L2 (102745990): transcription factor 7-like 2 isoform X1 [K04491]
* LEF1 (102737827): lymphoid enhancer-binding factor 1 isoform X2 [K04492]
* CTNNBIP1 (102744253): beta-catenin-interacting protein 1 (inhibitor of beta-catenin and Tcf-4) [K04493]
* CHD8 (102731345): chromodomain helicase DNA binding protein 8 [K04494; EC 5.6.2.-]
* SOX17 (102734501): transcription factor SOX17 (SOX group F) [K04495]
* CTBP1 (102726952): C-terminal-binding protein 1 [K04496; EC 1.1.1.428]
* TLE4 (102730272): groucho [K04497]
* TLE2 (102732013): groucho [K04497]
* TLE6 (102734411): groucho [K04497]
* TLE3 (102737136): groucho [K04497]
* TLE7 (102741252): groucho [K04497]
* 102742051: groucho [K04497]
* CREBBP (102747427): CREB-binding protein [K04498; EC 2.3.1.48]
* EP300 (102749228): histone acetyltransferase p300 [K04498; EC 2.3.1.48]
* RUVBL1 (102740668): ruvB-like 1 [K04499; EC 5.6.2.4]
* SMAD4 (102738394): mothers against decapentaplegic homolog 4 [K04501]
* FOSL1 (102741203): fos-like antigen 1 [K04502]
* CCND1 (102747216): G1/S-specific cyclin-D1 [K04503]
* PPARD (102726292): peroxisome proliferator-activated receptor delta [K04504]
* PSEN1 (102741649): presenilin-1 [K04505; EC 3.4.23.-]
* 102734473: E3 ubiquitin-protein ligase SIAH1-like [K04506; EC 2.3.2.27]
* SIAH1 (102746055): E3 ubiquitin-protein ligase SIAH1 [K04506; EC 2.3.2.27]
* CACYBP (102742484): calcyclin binding protein [K04507]
* TBL1X (102732097): transducin (beta)-like 1 [K04508]
* TBL1XR1 (102736212): transducin (beta)-like 1 [K04508]
* VANGL2 (102726433): vang-like [K04510]
* VANGL1 (102744157): vang-like [K04510]
* VANGL1 (102746796): vang-like [K04510]
* PRICKLE3 (102741491): prickle [K04511]
* PRICKLE4 (102742064): prickle [K04511]
* PRICKLE1 (102743678): prickle [K04511]
* PRICKLE2 (102747972): prickle [K04511]
* DAAM2 (102738122): dishevelled associated activator of morphogenesis [K04512]
* DAAM1 (102741420): dishevelled associated activator of morphogenesis [K04512]
* 102738654: LOW QUALITY PROTEIN: transforming protein RhoA-like [K04513]
* 102739474: transforming protein RhoA-like [K04513]
* CAMK2G (102726493): calcium/calmodulin-dependent protein kinase type II subunit gamma [K04515; EC 2.7.11.17]
* CAMK2B (102732377): calcium/calmodulin-dependent protein kinase type II subunit beta [K04515; EC 2.7.11.17]
* CAMK2A (102734245): calcium/calmodulin-dependent protein kinase type II subunit alpha isoform X1 [K04515; EC 2.7.11.17]
* CAMK2D (102743812): calcium/calmodulin-dependent protein kinase type II subunit delta [K04515; EC 2.7.11.17]
* CELSR1 (102745065): cadherin EGF LAG seven-pass G-type receptor 1-like [K04600]
* CELSR2 (102750957): cadherin EGF LAG seven-pass G-type receptor 2 [K04601]
* CELSR3 (102746375): cadherin EGF LAG seven-pass G-type receptor 3 [K04602]
* ROR1 (102726425): inactive tyrosine-protein kinase transmembrane receptor ROR1 isoform X1 [K05122; EC 2.7.10.1]
* ROR2 (102729675): tyrosine-protein kinase transmembrane receptor ROR2 [K05123; EC 2.7.10.1]
* RYK (102741584): tyrosine-protein kinase RYK [K05128; EC 2.7.10.1]
* PLCB1 (102736489): 1-phosphatidylinositol 4,5-bisphosphate phosphodiesterase beta-1 [K05858; EC 3.1.4.11]
* PLCB2 (102739019): 1-phosphatidylinositol 4,5-bisphosphate phosphodiesterase beta-2 isoform X1 [K05858; EC 3.1.4.11]
* PLCB3 (102750198): 1-phosphatidylinositol 4,5-bisphosphate phosphodiesterase beta-3 [K05858; EC 3.1.4.11]
* PLCB4 (102751213): 1-phosphatidylinositol 4,5-bisphosphate phosphodiesterase beta-4 [K05858; EC 3.1.4.11]
* PPP3R2 (102732630): calcineurin subunit B type 2 [K06268]
* PPP3R1 (102749914): calcineurin subunit B type 1 [K06268]
* RAC2 (102731700): ras-related C3 botulinum toxin substrate 2 isoform X1 [K07860]
* RAC3 (102746808): ras-related C3 botulinum toxin substrate 3 [K07861]
* GPC4 (102733096): glypican 4 [K08110]
* LGR6 (102743611): leucine-rich repeat-containing G protein-coupled receptor 6 [K08399]
* CSNK1A1 (102729362): casein kinase I isoform X1 [K08957; EC 2.7.11.1]
* CSNK1A1 (102739215): casein kinase I [K08957; EC 2.7.11.1]
* CSNK1E (102745518): casein kinase I isoform X3 [K08960; EC 2.7.11.1]
* CCND2 (102747548): G1/S-specific cyclin-D2 [K10151]
* CCND3 (102736121): G1/S-specific cyclin-D3 [K10152]
* BAMBI (102738203): BMP and activin membrane-bound inhibitor [K10162]
* SIRT1 (102739251): NAD-dependent protein deacetylase sirtuin-1 [K11411; EC 2.3.1.286]
* RNF43 (102743709): E3 ubiquitin-protein ligase RNF43 [K15694; EC 2.3.2.27]
* 102740842: E3 ubiquitin-protein ligase ZNRF3 [K16273; EC 2.3.2.27]
* SOST (102747091): sclerostin [K16834]
* NFATC3 (102730825): nuclear factor of activated T-cells, cytoplasmic 3 isoform X1 [K17333]
* NFATC4 (102748078): nuclear factor of activated T-cells, cytoplasmic 4 isoform X1 [K17334]
* ROCK2 (102747780): rho-associated protein kinase 2 [K17388; EC 2.7.11.39]
* RSPO1 (102746992): R-spondin 1 [K19471]
* SERPINF1 (102745373): pigment epithelium-derived factor [K19614]
* INVS (102738596): inversin [K19626]
* PRKCB (102732903): protein kinase C beta type [K19662; EC 2.7.11.13]
* PRKCG (102741890): protein kinase C gamma type [K19663; EC 2.7.11.13]
* NOTUM (102745903): palmitoleoyl-protein carboxylesterase NOTUM [K19882; EC 3.1.1.98]
* ANKRD6 (102733170): ankyrin repeat domain-containing protein 6 [K21435]
* CCN4 (102747381): CCN family member 4 [K22471]
* RSPO2 (102748941): R-spondin 2 [K23097]
* RSPO3 (102725962): R-spondin 3 [K23098]
* 102733521: R-spondin 4 [K23099]
* CBY1 (102742837): protein chibby 1 [K23402]
* SMAD3 (102730318): mothers against decapentaplegic homolog 3 [K23605]
* FRZB (102735853): secreted frizzled-related protein 3 [K25481]
* CCDC88C (102743303): protein Daple [K25811]
* APCDD1 (102745265): protein APCDD1 [K25812]
* APCDD1L (102745724): protein APCDD1 [K25812]
* CCAR2 (102750466): cell cycle and apoptosis regulator protein 2 [K25816]
* LZTS2 (102731342): leucine zipper putative tumor suppressor 2 [K26471]
* 102746262: colorectal mutant cancer protein [K26734]
